One subsystem of EMBL GEMs Domibacillus tundrae PAMC 80007, a genome-scale metabolic model of Domibacillus tundrae PAMC 80007: 13 reactions and 15 genes.
The model file names no subsystems; reactions are grouped by the subsystem or pathway that their identifiers have in BiGG, VMH, KEGG or MetaCyc, so a group may be only a fragment of its pathway.

- Glycerol 3-phosphate + Ubiquinone-8 => Dihydroxyacetone phosphate + Ubiquinol-8 in the cytosol. Glycerol-3-phosphate dehydrogenase (ubiquinone-8), encoded by WP_046179267.1.
- 2-Demethylmenaquinone 8 + Glycerol 3-phosphate => 2-Demethylmenaquinol 8 + Dihydroxyacetone phosphate in the cytosol. Glycerol-3-phosphate dehydrogenase (demethylmenaquinone-8) (EC 1.1.99.5), encoded by WP_046179267.1.
- Ubiquinone-8 [cytosol] + D-Glucose [periplasm] + H2O [periplasm] => Ubiquinol-8 [cytosol] + D-Gluconate [periplasm] + H+ [periplasm]. Glucose dehydrogenase (ubiquinone-8 as acceptor) (periplasm), encoded by WP_046180137.1.
- L-Lactate + Ubiquinone-8 => Pyruvate + Ubiquinol-8 in the cytosol. L-Lactate dehydrogenase (ubiquinone) (EC 1.1.2.3), encoded by WP_046178419.1 and WP_046178420.1 and WP_046178421.1.
- H+ + NADPH + Ubiquinone-8 => NADP+ + Ubiquinol-8 in the cytosol. NADPH Quinone Reductase (Ubiquinone-8), encoded by WP_046179358.1.
- 2 H+ [cytosol] + Nitrate [cytosol] + Ubiquinol-8 [cytosol] => H2O [cytosol] + Nitrite [cytosol] + Ubiquinone-8 [cytosol] + 2 H+ [periplasm]. Nitrate reductase (Ubiquinol-8) (periplasm), no gene assigned.
- 5 H+ + 3 NADH + Nitrite => 2 H2O + 3 NAD+ + Ammonium in the cytosol. Nitrite Reductase (NADH) (EC 1.7.1.4), encoded by WP_046178225.1 and WP_046178226.1.
- H+ + NADPH + Oxidized thioredoxin => NADP+ + Reduced thioredoxin in the cytosol. Thioredoxin reductase (NADPH) (EC 1.8.1.9), encoded by WP_046178205.1 or WP_046178267.1 or WP_046178468.1 or WP_046180179.1 or WP_046180472.1 or WP_046180484.1.
- Glycerol 3-phosphate + Menaquinone 8 => Dihydroxyacetone phosphate + Menaquinol 8 in the cytosol. Glycerol-3-phosphate dehydrogenase (menaquinone-8), encoded by WP_046179267.1.
- 2 H+ [cytosol] + Menaquinol 8 [cytosol] + Nitrate [cytosol] => H2O [cytosol] + Menaquinone 8 [cytosol] + Nitrite [cytosol] + 2 H+ [extracellular space]. Nitrate reductase (Menaquinol-8), no gene assigned.
- L-Lactate + Menaquinone 8 => Menaquinol 8 + Pyruvate in the cytosol. L-Lactate dehydrogenase (menaquinone) (EC 1.1.2.3), encoded by WP_046178419.1 and WP_046178420.1 and WP_046178421.1.
- H+ + Menaquinone 8 + NADH => Menaquinol 8 + NAD+ in the cytosol. NADH dehydrogenase (menaquinone-8 & 0 protons), encoded by WP_046180006.1.
- H+ + Menaquinone 8 + NADPH => Menaquinol 8 + NADP+ in the cytosol. NADPH Quinone Reductase (Menaquinone-8), encoded by WP_046180006.1.

Subsystem: Oxidative Phosphorylation